L-proline degradation into L-glutamate in Caldimonas caldifontis

Class: Amino-acid degradation. Proteins placed by automatic annotation (unreviewed entries).

Sub-pathway: L-glutamate from L-proline
Step 2 of 2: L-glutamate gamma-semialdehyde dehydrogenase (EC 1.2.1.88); proline dehydrogenase (EC 1.5.5.2). Genes: putA (C1704_01220, A0A2S5SZK2)
  L-glutamate 5-semialdehyde + NAD(+) + H2O = L-glutamate + NADH + 2 H(+) [RHEA:30235]
  L-proline + a quinone = (S)-1-pyrroline-5-carboxylate + a quinol + H(+) [RHEA:23784]
